Pathway: Histidine metabolism - Pantherophis guttatus (corn snake)
KEGG pathway pgut00340
Organism: Pantherophis guttatus (corn snake) (Eukaryotes > Animals > Reptiles > Squamata)
The steps and any description are KEGG's general ones. This genome's genes are matched to them by orthology.
Class: Metabolism > Amino acid metabolism

[Histidine degradation, histidine => N-formiminoglutamate => glutamate (module M00045, partly present)]
1) L-Histidine => Urocanate. L-Histidine <=> Urocanate + Ammonia (R01168, EC 4.3.1.3). Catalysed by histidine ammonia-lyase: HAL (117655476).
2) Urocanate => 4-Imidazolone-5-propanoate. 4-Imidazolone-5-propanoate <=> Urocanate + H2O (R02914, EC 4.2.1.49). Catalysed by urocanate hydratase: UROC1 (117673875).
3) 4-Imidazolone-5-propanoate => N-Formimino-L-glutamate. 4-Imidazolone-5-propanoate + H2O <=> N-Formimino-L-glutamate (R02288, EC 3.5.2.7). Catalysed by imidazolonepropionase: AMDHD1 (117655812).
4) N-Formimino-L-glutamate => N-Formyl-L-glutamate. Reaction R02286. No gene is listed for this step.
5) N-Formyl-L-glutamate => L-Glutamate. Reaction R00525. No gene is listed for this step.

[Further reactions]
* N(pi)-Methyl-L-histidine => beta-Alanyl-N(pi)-methyl-L-histidine. ATP + N(pi)-Methyl-L-histidine + beta-Alanine <=> ADP + Orthophosphate + beta-Alanyl-N(pi)-methyl-L-histidine (R03286, EC 6.3.2.11). Catalysed by carnosine synthase: CARNS1 (117675337).
* beta-Alanyl-N(pi)-methyl-L-histidine => N(pi)-Methyl-L-histidine. beta-Alanyl-N(pi)-methyl-L-histidine + H2O <=> beta-Alanine + N(pi)-Methyl-L-histidine (R03288, EC 3.4.13.20). Catalysed by beta-Ala-His dipeptidase: CNDP1 (117672588).
* Imidazole-4-acetaldehyde => Imidazole-4-acetate. Imidazole-4-acetaldehyde + NAD+ + H2O <=> Imidazole-4-acetate + NADH + H+ (R04065, EC 1.2.1.3). Catalysed by aldehyde dehydrogenase (NAD+): ALDH3A2 (117659953), ALDH16A1 (117669109), ALDH2 (117672251), 132708983; aldehyde dehydrogenase family 9 member A1: ALDH9A1 (117661250); aldehyde dehydrogenase family 7 member A1: ALDH7A1 (117661316).
* N-Formyl-L-aspartate => L-Aspartate. N-Formyl-L-aspartate + H2O <=> Formate + L-Aspartate (R00526, EC 3.5.1.15). Catalysed by aspartoacylase: ASPA (117658917).
* L-Histidine => Carnosine. ATP + L-Histidine + beta-Alanine <=> ADP + Orthophosphate + Carnosine (R01164, EC 6.3.2.11). Catalysed by carnosine synthase: CARNS1.
* Carnosine => L-Histidine. Carnosine + H2O <=> beta-Alanine + L-Histidine (R01166, EC 3.4.13.18, 3.4.13.20). Catalysed by beta-Ala-His dipeptidase: CNDP1; cytosolic nonspecific dipeptidase: CNDP2 (117672589).
* L-Histidine => Histamine. L-Histidine <=> Histamine + CO2 (R01167, EC 4.1.1.22). Catalysed by histidine decarboxylase: HDC (117675750).
* Histamine => Imidazole-4-acetaldehyde. Histamine + Oxygen + H2O <=> Imidazole-4-acetaldehyde + Ammonia + Hydrogen peroxide (R02150, EC 1.4.3.22). Catalysed by diamine oxidase: AOC1 (117669219).
* Histamine => N-Methylhistamine. S-Adenosyl-L-methionine + Histamine <=> S-Adenosyl-L-homocysteine + N-Methylhistamine (R02155, EC 2.1.1.8). Catalysed by histamine N-methyltransferase: HNMT (117669707).
* N-Methylhistamine => Methylimidazole acetaldehyde. N-Methylhistamine + H2O + Oxygen <=> Methylimidazole acetaldehyde + Ammonia + Hydrogen peroxide (R04674, EC 1.4.3.22, 1.4.3.4). Catalysed by monoamine oxidase: 117669427, 117669428; diamine oxidase: AOC1.
* Methylimidazole acetaldehyde => Methylimidazoleacetic acid. Methylimidazole acetaldehyde + NAD+ + H2O <=> Methylimidazoleacetic acid + NADH + H+ (R04996, EC 1.2.1.5). Catalysed by aldehyde dehydrogenase (NAD(P)+): ALDH3B1 (117675239), 117675330.
* Carnosine => beta-Alanyl-N(pi)-methyl-L-histidine. S-Adenosyl-L-methionine + Carnosine <=> S-Adenosyl-L-homocysteine + beta-Alanyl-N(pi)-methyl-L-histidine (R02144, EC 2.1.1.22). Catalysed by carnosine N-methyltransferase: CARNMT1 (117661432).
